Glycine biosynthesis in Streptomyces griseomycini

Class: Amino-acid biosynthesis. Proteins placed by automatic annotation (unreviewed entries).

Sub-pathway: glycine from L-serine
Step 1 of 1: glycine hydroxymethyltransferase (EC 2.1.2.1). Genes: glyA (FHS37_000976, A0A7W7LUZ0), glyA (FHS37_001449, A0A7W7PPE2), glyA (FHS37_007039, A0A7W7PX23)
  (6R)-5,10-methylene-5,6,7,8-tetrahydrofolate + glycine + H2O = (6S)-5,6,7,8-tetrahydrofolate + L-serine [RHEA:15481]
